XMP biosynthesis via de novo pathway in Deinococcus gobiensis I-0

Class: Purine metabolism. Proteins placed by automatic annotation (unreviewed entries).

Sub-pathway: XMP from IMP
Step 1 of 1: IMP dehydrogenase (EC 1.1.1.205). Genes: guaB (DGo_CA2220, H8GZ29)
  IMP + NAD(+) + H2O = XMP + NADH + H(+) [RHEA:11708]
